Pag.B09G000174.2.v3.1
Organism: Populus alba x Populus glandulosa

Ligands in cell-cell communication lists:
Pag.A15G000656.1.v3.1: listed by PlantPhoneDB; from orthologs
Pag.B12G001031.1.v3.1: listed by PlantPhoneDB; from orthologs
Pag.B15G000673.1.v3.1: listed by PlantPhoneDB; from orthologs